Gut microbiome atlas model msp_0969: Lysine biosynthesis
Organism: Olsenella provencensis (metagenomic species pangenome msp_0969)
12 reactions.
The model file names no subsystems; reactions are grouped by the subsystem or pathway that their identifiers have in BiGG, VMH, KEGG or MetaCyc, so a group may be only a fragment of its pathway.

- 2-Oxoglutarate + L-2-Aminoadipate <-> L-Glutamate + 2-Oxoadipate in the cytosol. L-2-Aminoadipate:2-oxoglutarate aminotransferase (EC 2.6.1.39), no gene assigned.
- 2-Oxoglutarate + N-acetyl-LL-2,6-diaminopimelate <-> L-Glutamate + L-2-Acetamido-6-oxopimelate in the cytosol. Acetyl-L,L-diaminopimelate aminotransferase (EC 2.6.1.-), no gene assigned.
- 2-Oxoglutarate + N-Succinyl-L-2,6-diaminopimelate <-> L-Glutamate + N-Succinyl-L-2-amino-6-oxopimelate in the cytosol. N-Succinyl-L-2,6-diaminoheptanedioate:2-ocoglytarate (EC 2.6.1.17), no gene assigned.
- H2O + Acetyl-CoA + tetrahydrodipicolinate <-> CoA + L-2-Acetamido-6-oxopimelate in the cytosol. Acetyl-CoA:L-2,3,4,5-tetrahydrodipicolinate N2-acetyltransferase (EC 2.3.1.89), no gene assigned.
- H2O + N-acetyl-LL-2,6-diaminopimelate -> Acetate + LL-2,6-Diaminopimelate in the cytosol. N6-Acetyl-LL-2,6-diaminoheptanedioate amidohydrolase (EC 3.5.1.47), no gene assigned.
- H2O + N-Succinyl-L-2,6-diaminopimelate <-> Succinate + LL-2,6-Diaminopimelate in the cytosol. N-Succinyl-LL-2,6-diaminoheptanedioate amidohydrolase (EC 3.5.1.18), no gene assigned.
- LL-2,6-Diaminopimelate <-> meso-2,6-Diaminopimelate in the cytosol. LL-2,6-Diaminoheptanedioate 2-epimerase (EC 5.1.1.7), no gene assigned.
- H+ + meso-2,6-Diaminopimelate -> CO2 + L-Lysine in the cytosol. meso-2,6-Diaminoheptanedioate carboxy-lyase (EC 4.1.1.20), no gene assigned.
- ATP + meso-2,6-Diaminopimelate + UDP-N-acetylmuramoyl-L-alanyl-D-glutamate -> ADP + Phosphate + H+ + UDP-N-acetylmuramoyl-L-alanyl-D-gamma-glutamyl-meso-2-6-diaminopimelate in the cytosol. UDP-N-acetylmuramoyl-L-alanyl-D-glutamate:meso-2,6- (EC 6.3.2.13), no gene assigned.
- ATP + Ala-Ala + UDP-N-acetylmuramoyl-L-alanyl-D-gamma-glutamyl-meso-2-6-diaminopimelate -> ADP + Phosphate + H+ + UDP-N-acetylmuramoyl-L-alanyl-D-glutamyl-6-carboxy-L-lysyl-D-alanyl- D-alanine in the cytosol. UDP-N-acetylmuramoyl-L-alanyl-D-glutamyl-meso-2,6- (EC 6.3.2.10, 6.3.2.15), no gene assigned.
- 2-Oxoglutarate + LL-2,6-Diaminopimelate -> H2O + L-Glutamate + H+ + tetrahydrodipicolinate in the cytosol. LL-2,6-diaminoheptanedioate:2-oxoglutarate aminotransferase (EC 2.6.1.83), no gene assigned.
- NADP + tetrahydrodipicolinate <-> NADPH + H+ + Dihydrodipicolinate in the cytosol. 2,3,4,5-Tetrahydrodipicolinate:NADP+ oxidoreductase (EC 1.3.1.26), no gene assigned.